Pathway: Pyrimidine metabolism - Culex quinquefasciatus (southern house mosquito)
KEGG pathway cqu00240
Organism: Culex quinquefasciatus (southern house mosquito) (Eukaryotes > Animals > Insects > Diptera)
Genes are placed on KEGG's reference pathway by orthology. The organism may not use every step.
Class: Metabolism > Nucleotide metabolism

[Pyrimidine degradation, uracil => beta-alanine, thymine => 3-aminoisobutanoate (module M00046, complete in this genome)]
1. Uracil <=> 5,6-Dihydrouracil. 5,6-Dihydrouracil + NADP+ <=> Uracil + NADPH + H+ (R00978, EC 1.3.1.2). Catalysed by dihydropyrimidine dehydrogenase (NADP+): CpipJ_CPIJ005573.
2. 5,6-Dihydrouracil <=> 3-Ureidopropionate. 5,6-Dihydrouracil + H2O <=> 3-Ureidopropionate (R02269, EC 3.5.2.2). Catalysed by dihydropyrimidinase: CpipJ_CPIJ000622, CpipJ_CPIJ010151.
3. 3-Ureidopropionate => beta-Alanine. 3-Ureidopropionate + H2O <=> beta-Alanine + CO2 + Ammonia (R00905, EC 3.5.1.6). Catalysed by beta-ureidopropionase: CpipJ_CPIJ003840.
4. New starting compound: Thymine <=> (R)-5,6-Dihydrothymine. (R)-5,6-Dihydrothymine + NADP+ <=> Thymine + NADPH + H+ (R01415, EC 1.3.1.2). Catalysed by dihydropyrimidine dehydrogenase (NADP+): CpipJ_CPIJ005573.
5. (R)-5,6-Dihydrothymine <=> (R)-3-Ureidoisobutyrate. (R)-5,6-Dihydrothymine + H2O <=> (R)-3-Ureidoisobutyrate (R03055, EC 3.5.2.2). Catalysed by dihydropyrimidinase: CpipJ_CPIJ000622, CpipJ_CPIJ010151.
6. (R)-3-Ureidoisobutyrate => (R)-3-Amino-2-methylpropanoate. (R)-3-Ureidoisobutyrate + H2O <=> (R)-3-Amino-2-methylpropanoate + CO2 + Ammonia (R04666, EC 3.5.1.6). Catalysed by beta-ureidopropionase: CpipJ_CPIJ003840.

[Pyrimidine deoxyribonucleotide biosynthesis, UDP => dTTP (module M00938, complete in this genome)]
1. UDP => dUDP. dUDP + Thioredoxin disulfide + H2O <=> Thioredoxin + UDP (R02018, EC 1.17.4.1). Catalysed by ribonucleoside-diphosphate reductase subunit M1: CpipJ_CPIJ005992; ribonucleoside-diphosphate reductase subunit M2: CpipJ_CPIJ002337.
2. dUDP <=> dUTP. ATP + dUDP <=> ADP + dUTP (R02331, EC 2.7.4.6). Catalysed by nucleoside-diphosphate kinase: CpipJ_CPIJ003406, CpipJ_CPIJ004571.
3. dUTP => dUMP. dUTP + H2O <=> dUMP + Diphosphate (R02100, EC 3.6.1.23). Catalysed by dUTP diphosphatase: CpipJ_CPIJ005616.
4. dUMP => dTMP. dUMP + 5,10-Methylenetetrahydrofolate <=> Dihydrofolate + dTMP (R02101, EC 2.1.1.45). Catalysed by thymidylate synthase: CpipJ_CPIJ011359.
5. dTMP => dTDP. ATP + dTMP <=> ADP + dTDP (R02094, EC 2.7.4.9). Catalysed by dTMP kinase: CpipJ_CPIJ002320.
6. dTDP <=> dTTP. ATP + dTDP <=> ADP + dTTP (R02093, EC 2.7.4.6). Catalysed by nucleoside-diphosphate kinase: CpipJ_CPIJ003406, CpipJ_CPIJ004571.

[Pyrimidine ribonucleotide biosynthesis, UMP => UDP/UTP,CDP/CTP (module M00052, complete in this genome)]
1. UMP <=> UDP. ATP + UMP <=> ADP + UDP (R00158, EC 2.7.4.14). Catalysed by UMP-CMP kinase: CpipJ_CPIJ007255.
2. UDP <=> UTP. ATP + UDP <=> ADP + UTP (R00156, EC 2.7.4.6). Catalysed by nucleoside-diphosphate kinase: CpipJ_CPIJ003406, CpipJ_CPIJ004571.
3. UTP => CTP. ATP + UTP + Ammonia <=> ADP + Orthophosphate + CTP (R00571, EC 6.3.4.2). Catalysed by CTP synthase: CpipJ_CPIJ016664. Alternatively: ATP + UTP + L-Glutamine + H2O <=> ADP + Orthophosphate + CTP + L-Glutamate (R00573, EC 6.3.4.2). Catalysed by CTP synthase: CpipJ_CPIJ016664.
4. CTP <=> CDP. ATP + CDP <=> ADP + CTP (R00570, EC 2.7.4.6). Catalysed by nucleoside-diphosphate kinase: CpipJ_CPIJ003406, CpipJ_CPIJ004571.

[Deoxyribonucleotide biosynthesis, ADP/GDP/CDP/UDP => dATP/dGTP/dCTP/dUTP (module M00053, complete in this genome)]
1. ADP => dADP. dADP + Thioredoxin disulfide + H2O <=> Thioredoxin + ADP (R02017, EC 1.17.4.1). Catalysed by ribonucleoside-diphosphate reductase subunit M1: CpipJ_CPIJ005992; ribonucleoside-diphosphate reductase subunit M2: CpipJ_CPIJ002337.
2. dADP => dATP. ATP + dADP <=> ADP + dATP (R01137, EC 2.7.4.6). Catalysed by nucleoside-diphosphate kinase: CpipJ_CPIJ003406, CpipJ_CPIJ004571.
3. New starting compound: GDP => dGDP. dGDP + Thioredoxin disulfide + H2O <=> GDP + Thioredoxin (R02019, EC 1.17.4.1). Catalysed by ribonucleoside-diphosphate reductase subunit M1: CpipJ_CPIJ005992; ribonucleoside-diphosphate reductase subunit M2: CpipJ_CPIJ002337.
4. dGDP => dGTP. ATP + dGDP <=> ADP + dGTP (R01857, EC 2.7.4.6). Catalysed by nucleoside-diphosphate kinase: CpipJ_CPIJ003406, CpipJ_CPIJ004571.
5. New starting compound: CDP => dCDP. dCDP + Thioredoxin disulfide + H2O <=> Thioredoxin + CDP (R02024, EC 1.17.4.1). Catalysed by ribonucleoside-diphosphate reductase subunit M1: CpipJ_CPIJ005992; ribonucleoside-diphosphate reductase subunit M2: CpipJ_CPIJ002337.
6. dCDP <=> dCTP. ATP + dCDP <=> ADP + dCTP (R02326, EC 2.7.4.6). Catalysed by nucleoside-diphosphate kinase: CpipJ_CPIJ003406, CpipJ_CPIJ004571.
7. New starting compound: UDP => dUDP. Reaction R02018 (CpipJ_CPIJ005992, CpipJ_CPIJ002337), as in step 1 of module M00938.
8. dUDP <=> dUTP. Reaction R02331 (CpipJ_CPIJ003406, CpipJ_CPIJ004571), as in step 2 of module M00938.

[De novo pyrimidine biosynthesis, glutamine (+ PRPP) => UMP (module M00051, partly present)]
1. L-Glutamine => Carbamoyl phosphate. 2 ATP + L-Glutamine + HCO3- + H2O <=> 2 ADP + Orthophosphate + L-Glutamate + Carbamoyl phosphate (R00575, EC 6.3.5.5). Catalysed by carbamoyl-phosphate synthase / aspartate carbamoyltransferase / dihydroorotase: CpipJ_CPIJ007153.
2. Carbamoyl phosphate => N-Carbamoyl-L-aspartate. Carbamoyl phosphate + L-Aspartate <=> Orthophosphate + N-Carbamoyl-L-aspartate (R01397, EC 2.1.3.2). Catalysed by carbamoyl-phosphate synthase / aspartate carbamoyltransferase / dihydroorotase: CpipJ_CPIJ007153.
3. N-Carbamoyl-L-aspartate <=> (S)-Dihydroorotate. (S)-Dihydroorotate + H2O <=> N-Carbamoyl-L-aspartate (R01993, EC 3.5.2.3). Catalysed by carbamoyl-phosphate synthase / aspartate carbamoyltransferase / dihydroorotase: CpipJ_CPIJ007153.
4. (S)-Dihydroorotate <=> Orotate. (S)-Dihydroorotate + Quinone <=> Orotate + Hydroquinone (R01868, EC 1.3.5.2). Catalysed by dihydroorotate dehydrogenase: CpipJ_CPIJ002026.
5. Orotate + 5-Phospho-alpha-D-ribose 1-diphosphate <=> Orotidine 5'-phosphate. Orotidine 5'-phosphate + Diphosphate <=> Orotate + 5-Phospho-alpha-D-ribose 1-diphosphate (R01870, EC 2.4.2.10). Catalysed by uridine monophosphate synthetase: CpipJ_CPIJ001337.
6. Orotidine 5'-phosphate => UMP. Orotidine 5'-phosphate <=> UMP + CO2 (R00965, EC 4.1.1.23). Catalysed by uridine monophosphate synthetase: CpipJ_CPIJ001337.

[Further reactions]
UMP => Uridine. UMP + H2O <=> Uridine + Orthophosphate (R00963, EC 3.1.3.5). Catalysed by 5'-nucleotidase: CpipJ_CPIJ012957, CpipJ_CPIJ014113; 5'-nucleotidase: CpipJ_CPIJ015744.
Uridine => UMP. ATP + Uridine <=> ADP + UMP (R00964, EC 2.7.1.48). Catalysed by uridine kinase: CpipJ_CPIJ012747, CpipJ_CPIJ012981, CpipJ_CPIJ014871, CpipJ_CPIJ017769.
Uracil <=> Pseudouridine 5'-phosphate. Uracil + D-Ribose 5-phosphate <=> Pseudouridine 5'-phosphate + H2O (R01055, EC 4.2.1.70). Catalysed by pseudouridylate synthase: CpipJ_CPIJ015379.
Uridine => UMP. UTP + Uridine <=> UDP + UMP (R00967). Catalysed by uridine kinase: CpipJ_CPIJ012747, CpipJ_CPIJ012981, CpipJ_CPIJ014871, CpipJ_CPIJ017769.
Uridine => UMP. GTP + Uridine <=> GDP + UMP (R00968, EC 2.7.1.48). Catalysed by uridine kinase: CpipJ_CPIJ012747, CpipJ_CPIJ012981, CpipJ_CPIJ014871, CpipJ_CPIJ017769.
Uridine => UMP. ITP + Uridine <=> IDP + UMP (R00970). Catalysed by uridine kinase: CpipJ_CPIJ012747, CpipJ_CPIJ012981, CpipJ_CPIJ014871, CpipJ_CPIJ017769.
Uridine <=> Uracil. Uridine + Orthophosphate <=> Uracil + alpha-D-Ribose 1-phosphate (R01876, EC 2.4.2.3). Catalysed by uridine phosphorylase: CpipJ_CPIJ015789.
Uridine => UMP. dGTP + Uridine <=> dGDP + UMP (R01880). Catalysed by uridine kinase: CpipJ_CPIJ012747, CpipJ_CPIJ012981, CpipJ_CPIJ014871, CpipJ_CPIJ017769.
Uridine => UMP. dTTP + Uridine <=> dTDP + UMP (R02097). Catalysed by uridine kinase: CpipJ_CPIJ012747, CpipJ_CPIJ012981, CpipJ_CPIJ014871, CpipJ_CPIJ017769.
Uridine => UMP. dCTP + Uridine <=> dCDP + UMP (R02327). Catalysed by uridine kinase: CpipJ_CPIJ012747, CpipJ_CPIJ012981, CpipJ_CPIJ014871, CpipJ_CPIJ017769.
Uridine => UMP. dUTP + Uridine <=> dUDP + UMP (R02332). Catalysed by uridine kinase: CpipJ_CPIJ012747, CpipJ_CPIJ012981, CpipJ_CPIJ014871, CpipJ_CPIJ017769.
UDP => UMP. UDP + H2O <=> UMP + Orthophosphate (R00155, EC 3.6.1.6). Catalysed by ectonucleoside triphosphate diphosphohydrolase 5/6: CpipJ_CPIJ005468; soluble calcium-activated nucleotidase 1: CpipJ_CPIJ006723.
dUMP => dUDP. ATP + dUMP <=> ADP + dUDP (R02098, EC 2.7.4.9). Catalysed by dTMP kinase: CpipJ_CPIJ002320.
dUMP => Deoxyuridine. dUMP + H2O <=> Deoxyuridine + Orthophosphate (R02102, EC 3.1.3.5). Catalysed by 5'-nucleotidase: CpipJ_CPIJ012957, CpipJ_CPIJ014113; 5'-nucleotidase: CpipJ_CPIJ015744.
Deoxyuridine => dUMP. ATP + Deoxyuridine <=> ADP + dUMP (R02099, EC 2.7.1.145). Catalysed by deoxynucleoside kinase: CpipJ_CPIJ003276.
Deoxyuridine <=> Uracil. Deoxyuridine + Orthophosphate <=> Uracil + 2-Deoxy-D-ribose 1-phosphate (R02484, EC 2.4.2.3). Catalysed by uridine phosphorylase: CpipJ_CPIJ015789.
dTMP => Thymidine. dTMP + H2O <=> Thymidine + Orthophosphate (R01569, EC 3.1.3.5). Catalysed by 5'-nucleotidase: CpipJ_CPIJ012957, CpipJ_CPIJ014113; 5'-nucleotidase: CpipJ_CPIJ015744.
Thymidine => dTMP. ATP + Thymidine <=> ADP + dTMP (R01567, EC 2.7.1.145). Catalysed by deoxynucleoside kinase: CpipJ_CPIJ003276.
Cytidine => CMP. ATP + Cytidine <=> ADP + CMP (R00513, EC 2.7.1.48). Catalysed by uridine kinase: CpipJ_CPIJ012747, CpipJ_CPIJ012981, CpipJ_CPIJ014871, CpipJ_CPIJ017769.
CMP => Cytidine. CMP + H2O <=> Cytidine + Orthophosphate (R00511, EC 3.1.3.5, 3.1.3.91). Catalysed by 5'-nucleotidase: CpipJ_CPIJ012957, CpipJ_CPIJ014113; 5'-nucleotidase: CpipJ_CPIJ015744; 7-methylguanosine nucleotidase: CpipJ_CPIJ013115.
Cytidine => CMP. UTP + Cytidine <=> UDP + CMP (R00516). Catalysed by uridine kinase: CpipJ_CPIJ012747, CpipJ_CPIJ012981, CpipJ_CPIJ014871, CpipJ_CPIJ017769.
CMP <=> CDP. ATP + CMP <=> ADP + CDP (R00512, EC 2.7.4.14). Catalysed by UMP-CMP kinase: CpipJ_CPIJ007255.
dCMP => dUMP. dCMP + H2O <=> dUMP + Ammonia (R01663, EC 3.5.4.12). Catalysed by dCMP deaminase: CpipJ_CPIJ004863.
dCMP => Deoxycytidine. dCMP + H2O <=> Deoxycytidine + Orthophosphate (R01664, EC 3.1.3.5). Catalysed by 5'-nucleotidase: CpipJ_CPIJ012957, CpipJ_CPIJ014113; 5'-nucleotidase: CpipJ_CPIJ015744.
Deoxycytidine => dCMP. ATP + Deoxycytidine <=> ADP + dCMP (R01666, EC 2.7.1.145). Catalysed by deoxynucleoside kinase: CpipJ_CPIJ003276.
dCMP <=> dCDP. ATP + dCMP <=> ADP + dCDP (R01665, EC 2.7.4.14). Catalysed by UMP-CMP kinase: CpipJ_CPIJ007255.
2'-Deoxy-5-hydroxymethylcytidine-5'-diphosphate => 2'-Deoxy-5-hydroxymethylcytidine-5'-triphosphate. 2'-Deoxy-5-hydroxymethylcytidine-5'-diphosphate + ATP <=> 2'-Deoxy-5-hydroxymethylcytidine-5'-triphosphate + ADP (R00139, EC 2.7.4.6). Catalysed by nucleoside-diphosphate kinase: CpipJ_CPIJ003406, CpipJ_CPIJ004571.
Deoxycytidine => Deoxyuridine. Deoxycytidine + H2O <=> Deoxyuridine + Ammonia (R02485, EC 3.5.4.5). Catalysed by cytidine deaminase: CpipJ_CPIJ002430.
Cytidine => CMP. GTP + Cytidine <=> GDP + CMP (R00517, EC 2.7.1.48). Catalysed by uridine kinase: CpipJ_CPIJ012747, CpipJ_CPIJ012981, CpipJ_CPIJ014871, CpipJ_CPIJ017769.
Cytidine => CMP. dATP + Cytidine <=> dADP + CMP (R01548). Catalysed by uridine kinase: CpipJ_CPIJ012747, CpipJ_CPIJ012981, CpipJ_CPIJ014871, CpipJ_CPIJ017769.
Cytidine => Uridine. Cytidine + H2O <=> Uridine + Ammonia (R01878, EC 3.5.4.5). Catalysed by cytidine deaminase: CpipJ_CPIJ002430.
Cytidine => CMP. dGTP + Cytidine <=> dGDP + CMP (R02091). Catalysed by uridine kinase: CpipJ_CPIJ012747, CpipJ_CPIJ012981, CpipJ_CPIJ014871, CpipJ_CPIJ017769.
Cytidine => CMP. dCTP + Cytidine <=> dCDP + CMP (R02371). Catalysed by uridine kinase: CpipJ_CPIJ012747, CpipJ_CPIJ012981, CpipJ_CPIJ014871, CpipJ_CPIJ017769.
Cytidine => CMP. dUTP + Cytidine <=> dUDP + CMP (R02372). Catalysed by uridine kinase: CpipJ_CPIJ012747, CpipJ_CPIJ012981, CpipJ_CPIJ014871, CpipJ_CPIJ017769.
P1,P4-Bis(5'-uridyl) tetraphosphate => UTP. P1,P4-Bis(5'-uridyl) tetraphosphate + H2O <=> UTP + UMP (R00969, EC 3.6.1.17). Catalysed by bis(5'-nucleosidyl)-tetraphosphatase: CpipJ_CPIJ003519.

[Modules complete in this genome]
Pyrimidine degradation, uracil => beta-alanine, thymine => 3-aminoisobutanoate (M00046)
Pyrimidine ribonucleotide biosynthesis, UMP => UDP/UTP,CDP/CTP (M00052)
Deoxyribonucleotide biosynthesis, ADP/GDP/CDP/UDP => dATP/dGTP/dCTP/dUTP (M00053)
Pyrimidine deoxyribonucleotide biosynthesis, UDP => dTTP (M00938)
